L-lysine degradation via saccharopine pathway in Pedobacter changchengzhani

Class: Amino-acid degradation. Proteins placed by automatic annotation (unreviewed entries).

Sub-pathway: glutaryl-CoA from L-lysine
Step 6 of 6: dihydrolipoyllysine-residue succinyltransferase (EC 2.3.1.61). Genes: odhB (EZJ43_14015, A0A4R5MJZ3)
  N(6)-[(R)-dihydrolipoyl]-L-lysyl-[protein] + succinyl-CoA = N(6)-[(R)-S(8)-succinyldihydrolipoyl]-L-lysyl-[protein] + CoA [RHEA:15213]
